AGORA2 Rhizobium leguminosarum bv phaseoli CCGM1: CoA synthesis
Organism: Rhizobium leguminosarum bv phaseoli CCGM1
10 reactions and 10 genes.

- apoprotein + Coenzyme A -> acyl carrier protein + proton + adenosine 3,5-bismonophosphate(4-) in the cytosol. acyl-carrier protein synthase (EC 2.7.8.7), encoded by RLPCCGM1_RS01515.
- 3-methyl-2-oxobutanoate + Water + 5,10-Methylenetetrahydrofolate -> 2-Dehydropantoate + 5,6,7,8-Tetrahydrofolate in the cytosol. 3-methyl-2-oxobutanoate hydroxymethyltransferase (EC 2.1.2.11), encoded by RLPCCGM1_RS31620 or RLPCCGM1_RS23605.
- 2-Dehydropantoate + proton + Nicotinamide adenine dinucleotide phosphate - reduced <-> Nicotinamide adenine dinucleotide phosphate + (R)-Pantoate in the cytosol. 2 dehydropantoate 2 reductase (EC 1.1.1.169), encoded by RLPCCGM1_RS09220.
- beta-alanine + ATP + (R)-Pantoate -> AMP + proton + (R)-Pantothenate + Diphosphate in the cytosol. pantothenate synthase (EC 6.3.2.1), encoded by RLPCCGM1_RS31625.
- ATP + (R)-Pantothenate -> D-4-Phosphopantothenate + ADP + proton in the cytosol. Pantothenate Kinase (EC 2.7.1.33), encoded by RLPCCGM1_RS16720.
- D-4-Phosphopantothenate + ATP + L-cysteine -> N-((R)-4-Phosphopantothenoyl)-L-cysteine + AMP + proton + Diphosphate in the cytosol. Phosphopantothenate-Cysteine Ligase (EC 6.3.2.-, 6.3.2.5), encoded by RLPCCGM1_RS18420.
- N-((R)-4-Phosphopantothenoyl)-L-cysteine + proton -> Carbon dioxide + Pantetheine 4-phosphate in the cytosol. Phosphopantothenoylcysteine Decarboxylase (EC 4.1.1.36), encoded by RLPCCGM1_RS18420 and RLPCCGM1_RS18420.
- ATP + proton + Pantetheine 4-phosphate -> Dephospho-CoA + Diphosphate in the cytosol. Phosphopantetheine Adenylyltransferase (Ec 2.7.7.3), encoded by RLPCCGM1_RS05280.
- ATP + Dephospho-CoA -> ADP + Coenzyme A + proton in the cytosol. Dephospho Coenzyme A Kinase (EC 2.7.1.24), encoded by RLPCCGM1_RS05205 or RLPCCGM1_RS16540.
- D-4-Phosphopantothenate + CTP + L-cysteine -> N-((R)-4-Phosphopantothenoyl)-L-cysteine + CMP + proton + Diphosphate in the cytosol. (R)-4-Phosphopantothenate:L-Cysteine Ligase Ec:6.3.2.5, encoded by RLPCCGM1_RS18420.

Genes: RLPCCGM1_RS01515, RLPCCGM1_RS05205, RLPCCGM1_RS16540, RLPCCGM1_RS09220, RLPCCGM1_RS31620, RLPCCGM1_RS23605, RLPCCGM1_RS31625, RLPCCGM1_RS16720, RLPCCGM1_RS18420, RLPCCGM1_RS05280